One subsystem of Corynebacterium-Pseudopelargi (paromita98/RECONSTRUCTION-OF-GENOME-SCALE-METABOLIC-MODEL), a genome-scale metabolic model of Corynebacterium pseudopelargi: 17 reactions and 3 genes.

reaction | equation | compartment | EC | gene rule | PMID
ATP:2'-deoxy-5-hydroxymethylcytidine-5'-diphosphate phosphotransferase | ATP + 2'-Deoxy-5-hydroxymethylcytidine-5'-diphosphate <-> ADP + 2'-Deoxy-5-hydroxymethylcytidine-5'-triphosphate | cytosol | 2.7.4.6 | NZ_CP033898_1_560600_561004 | -
ATP:UDP phosphotransferase | ATP + UDP <-> ADP + UTP | cytosol | 2.7.4.6 | NZ_CP033898_1_560600_561004 | -
ATP:GDP phosphotransferase | ATP + GDP <-> ADP + GTP | cytosol | 2.7.4.6 | NZ_CP033898_1_560600_561004 | -
ATP:nucleoside-diphosphate phosphotransferase | ATP + NDP <-> ADP + NTP | cytosol | 2.7.4.6 | NZ_CP033898_1_560600_561004 | -
ATP:CDP phosphotransferase | ATP + CDP <-> ADP + CTP | cytosol | 2.7.4.6 | NZ_CP033898_1_560600_561004 | -
ATP:IDP phosphotransferase | ATP + IDP <-> ADP + ITP | cytosol | 2.7.4.6 | NZ_CP033898_1_560600_561004 | -
ATP:dTDP phosphotransferase | ATP + dTDP <-> ADP + TTP | cytosol | 2.7.4.6 | NZ_CP033898_1_560600_561004 | -
ATP:dIDP phosphotransferase | ATP + dIDP <-> ADP + dITP | cytosol | 2.7.4.6 | NZ_CP033898_1_560600_561004 | -
ATP:dADP phosphotransferase | ATP + dADP <-> ADP + dATP | cytosol | 2.7.4.6 | NZ_CP033898_1_560600_561004 | -
ATP:dGDP phosphotransferase | ATP + dGDP <-> ADP + dGTP | cytosol | 2.7.4.6 | NZ_CP033898_1_560600_561004 | -
ATP:dCDP phosphotransferase | ATP + dCDP <-> ADP + dCTP | cytosol | 2.7.4.6 | NZ_CP033898_1_560600_561004 | -
ATP:dUDP phosphotransferase | ATP + dUDP <-> ADP + dUTP | cytosol | 2.7.4.6 | NZ_CP033898_1_560600_561004 | -
2'-Deoxyadenosine 5'-diphosphate:oxidized-thioredoxin 2'-oxidoreductase | ADP + trdrd -> H2O + dADP + trdox | cytosol | 1.17.4.1 | NZ_CP033898_1_481084_483228 and NZ_CP033898_1_484239_485180 | -
2'-Deoxyribonucleoside diphosphate:oxidized-thioredoxin 2'-oxidoreductase | H2O + trdox + 2'-Deoxyribonucleoside diphosphate <-> trdrd + Ribonucleoside diphosphate | cytosol | 1.17.4.1 | NZ_CP033898_1_481084_483228 and NZ_CP033898_1_484239_485180 | -
2'-Deoxyguanosine 5'-diphosphate:oxidized-thioredoxin 2'-oxidoreductase | GDP + trdrd -> H2O + dGDP + trdox | cytosol | 1.17.4.1 | NZ_CP033898_1_481084_483228 and NZ_CP033898_1_484239_485180 | -
2'-Deoxyuridine 5'-diphosphate:oxidized-thioredoxin 2'-oxidoreductase | UDP + trdrd -> H2O + dUDP + trdox | cytosol | 1.17.4.1 | NZ_CP033898_1_481084_483228 and NZ_CP033898_1_484239_485180 | -
2'-Deoxycytidine diphosphate:oxidized-thioredoxin 2'-oxidoreductase | CDP + trdrd -> H2O + dCDP + trdox | cytosol | 1.17.4.1 | NZ_CP033898_1_481084_483228 and NZ_CP033898_1_484239_485180 | -

Subsystem: guanosine deoxyribonucleotides de novo biosynthesis I